Tetrahydrofolate biosynthesis in Allochromatium palmeri

Class: Cofactor biosynthesis. Proteins placed by automatic annotation (unreviewed entries).

Sub-pathway: 2-amino-4-hydroxy-6-hydroxymethyl-7,8-dihydropteridine diphosphate from 7,8-dihydroneopterin triphosphate
Step 3 of 4: dihydroneopterin aldolase (EC 4.1.2.25); 7,8-dihydroneopterin epimerase (EC 5.1.99.8). Genes: folB (GJ668_12355, A0A6N8EE23)
  7,8-dihydroneopterin = 6-hydroxymethyl-7,8-dihydropterin + glycolaldehyde [RHEA:10540]
  7,8-dihydroneopterin = 7,8-dihydromonapterin [RHEA:45328]

Sub-pathway: 7,8-dihydrofolate from 2-amino-4-hydroxy-6-hydroxymethyl-7,8-dihydropteridine diphosphate and 4-aminobenzoate
Step 1 of 2: dihydropteroate synthase (EC 2.5.1.15). Genes: folP (GJ668_06440, A0A6N8EEG9)
  (7,8-dihydropterin-6-yl)methyl diphosphate + 4-aminobenzoate = 7,8-dihydropteroate + diphosphate [RHEA:19949]
Step 2 of 2: tetrahydrofolate synthase (EC 6.3.2.17); dihydrofolate synthase (EC 6.3.2.12). Genes: folC (GJ668_13895, A0A6N8EI53)
  (6S)-5,6,7,8-tetrahydrofolyl-(gamma-L-Glu)(n) + L-glutamate + ATP = (6S)-5,6,7,8-tetrahydrofolyl-(gamma-L-Glu)(n+1) + ADP + phosphate + H(+) [RHEA:10580]
  7,8-dihydropteroate + L-glutamate + ATP = 7,8-dihydrofolate + ADP + phosphate + H(+) [RHEA:23584]
  (6R)-5,10-methylenetetrahydrofolyl-(gamma-L-Glu)(n) + L-glutamate + ATP = (6R)-5,10-methylenetetrahydrofolyl-(gamma-L-Glu)(n+1) + ADP + phosphate + H(+) [RHEA:51912]
  10-formyltetrahydrofolyl-(gamma-L-Glu)(n) + L-glutamate + ATP = 10-formyltetrahydrofolyl-(gamma-L-Glu)(n+1) + ADP + phosphate + H(+) [RHEA:51904]

Sub-pathway: 5,6,7,8-tetrahydrofolate from 7,8-dihydrofolate
Step 1 of 1: dihydrofolate reductase (EC 1.5.1.3). Genes: GJ668_06520 (A0A6N8EBA6)
  (6S)-5,6,7,8-tetrahydrofolate + NADP(+) = 7,8-dihydrofolate + NADPH + H(+) [RHEA:15009]

Not placed at a step:
Other members. Genes: folK (GJ668_12270, A0A6N8ECF0)
